One subsystem of EMBL GEMs Bacillus trypoxylicola KCTC 13244, a genome-scale metabolic model of Bacillus trypoxylicola KCTC 13244: 70 reactions and 10 genes.
The model file names no subsystems; reactions are grouped by the subsystem or pathway that their identifiers have in BiGG, VMH, KEGG or MetaCyc, so a group may be only a fragment of its pathway.

- Dodecanoyl-ACP (n-C12:0ACP) + H+ + Phosphate => Acyl carrier protein + Dodecanoly-phosphate (n-C12:0) in the cytosol. Acyl-(acyl carrier protein):phosphate acyltransferase (C12:0), encoded by WP_061947331.1.
- Dodecanoly-phosphate (n-C12:0) + Glycerol 3-phosphate => 1-dodecanoyl-sn-glycerol 3-phosphate + H+ + Phosphate in the cytosol. Acyl-phosphate:glycerol-3-phosphate acyltransferase (C12:0), encoded by WP_045484123.1.
- 1-dodecanoyl-sn-glycerol 3-phosphate + Dodecanoyl-ACP (n-C12:0ACP) => Acyl carrier protein + 1,2-didodecanoyl-sn-glycerol 3-phosphate in the cytosol. 1-tetradecanoyl-sn-glycerol 3-phosphate O-acyltransferase (n-C12:0) (EC 2.3.1.51), encoded by WP_061948319.1.
- CTP + H+ + 1,2-didodecanoyl-sn-glycerol 3-phosphate => CDP-1,2-didodecanoylglycerol + Diphosphate in the cytosol. CDP-diacylglycerol synthetase (n-C12:0) (EC 2.7.7.41), encoded by WP_061948501.1.
- CDP-1,2-didodecanoylglycerol + L-Serine => CMP + H+ + Phosphatidylserine (didodecanoyl, n-C12:0) in the cytosol. Phosphatidylserine syntase (n-C12:0) (EC 2.7.8.8), encoded by WP_045486108.1.
- H+ + Phosphatidylserine (didodecanoyl, n-C12:0) => CO2 + Phosphatidylethanolamine (didodecanoyl, n-C12:0) in the cytosol. Phosphatidylserine decarboxylase (n-C12:0) (EC 4.1.1.65), no gene assigned.
- H+ + Myristoyl-ACP (n-C14:0ACP) + Phosphate => Acyl carrier protein + Tetradecanoyl-phosphate (n-C14:0) in the cytosol. Acyl-(acyl carrier protein):phosphate acyltransferase (C14:0), encoded by WP_061947331.1.
- Glycerol 3-phosphate + Tetradecanoyl-phosphate (n-C14:0) => 1-tetradecanoyl-sn-glycerol 3-phosphate + H+ + Phosphate in the cytosol. Acyl-phosphate:glycerol-3-phosphate acyltransferase (C14:0), encoded by WP_045484123.1.
- 1-tetradecanoyl-sn-glycerol 3-phosphate + Myristoyl-ACP (n-C14:0ACP) => Acyl carrier protein + 1,2-ditetradecanoyl-sn-glycerol 3-phosphate in the cytosol. 1-tetradecanoyl-sn-glycerol 3-phosphate O-acyltransferase (n-C14:0) (EC 2.3.1.51), encoded by WP_061948319.1.
- CTP + H+ + 1,2-ditetradecanoyl-sn-glycerol 3-phosphate => CDP-1,2-ditetradecanoylglycerol + Diphosphate in the cytosol. CDP-diacylglycerol synthetase (n-C14:0) (EC 2.7.7.41), encoded by WP_061948501.1.
- CDP-1,2-ditetradecanoylglycerol + L-Serine => CMP + H+ + Phosphatidylserine (ditetradecanoyl, n-C14:0) in the cytosol. Phosphatidylserine syntase (n-C14:0), encoded by WP_045486108.1.
- H+ + Phosphatidylserine (ditetradecanoyl, n-C14:0) => CO2 + Phosphatidylethanolamine (ditetradecanoyl, n-C14:0) in the cytosol. Phosphatidylserine decarboxylase (n-C14:0), no gene assigned.
- H+ + Palmitoyl-ACP (n-C16:0ACP) + Phosphate => Acyl carrier protein + Hexadecanoyl-phosphate (n-C16:0) in the cytosol. Acyl-(acyl carrier protein):phosphate acyltransferase (C16:0), encoded by WP_061947331.1.
- Glycerol 3-phosphate + Hexadecanoyl-phosphate (n-C16:0) => 1-hexadecanoyl-sn-glycerol 3-phosphate + H+ + Phosphate in the cytosol. Acyl-phosphate:glycerol-3-phosphate acyltransferase (C16:0), encoded by WP_045484123.1.
- 1-hexadecanoyl-sn-glycerol 3-phosphate + Palmitoyl-ACP (n-C16:0ACP) => Acyl carrier protein + 1,2-dihexadecanoyl-sn-glycerol 3-phosphate in the cytosol. 1-hexadecanoyl-sn-glycerol 3-phosphate O-acyltransferase (n-C16:0) (EC 2.3.1.51), encoded by WP_061948009.1 or WP_061948319.1.
- CTP + H+ + 1,2-dihexadecanoyl-sn-glycerol 3-phosphate => CDP-1,2-dihexadecanoylglycerol + Diphosphate in the cytosol. CDP-diacylglycerol synthetase (n-C16:0) (EC 2.7.7.41), encoded by WP_061948501.1.
- CDP-1,2-dihexadecanoylglycerol + L-Serine => CMP + H+ + Phosphatidylserine (dihexadecanoyl, n-C16:0) in the cytosol. Phosphatidylserine syntase (n-C16:0) (EC 2.7.8.8), encoded by WP_045486108.1.
- H+ + Phosphatidylserine (dihexadecanoyl, n-C16:0) => CO2 + Phosphatidylethanolamine (dihexadecanoyl, n-C16:0) in the cytosol. Phosphatidylserine decarboxylase (n-C16:0) (EC 4.1.1.65), no gene assigned.
- H+ + Cis-hexadec-9-enoyl-[acyl-carrier protein] (n-C16:1) + Phosphate => Acyl carrier protein + Hexadecanoyl-phosphate (n-C16:1) in the cytosol. Acyl-(acyl carrier protein):phosphate acyltransferase (C16:1), encoded by WP_061947331.1.
- Glycerol 3-phosphate + Hexadecanoyl-phosphate (n-C16:1) => 1-hexadec-9-enoyl-sn-glycerol 3-phosphate + H+ + Phosphate in the cytosol. Acyl-phosphate:glycerol-3-phosphate acyltransferase (C16:1), encoded by WP_045484123.1.
- 1-hexadec-9-enoyl-sn-glycerol 3-phosphate + Cis-hexadec-9-enoyl-[acyl-carrier protein] (n-C16:1) => Acyl carrier protein + 1,2-dihexadec-9-enoyl-sn-glycerol 3-phosphate in the cytosol. 1-hexadec-7-enoyl-sn-glycerol 3-phosphate O-acyltransferase (n-C16:1) (EC 2.3.1.51), encoded by WP_061948009.1 or WP_061948319.1.
- CTP + H+ + 1,2-dihexadec-9-enoyl-sn-glycerol 3-phosphate => CDP-1,2-dihexadec-9-enoylglycerol + Diphosphate in the cytosol. CDP-diacylglycerol synthetase (n-C16:1) (EC 2.7.7.41), encoded by WP_061948501.1.
- CDP-1,2-dihexadec-9-enoylglycerol + Glycerol 3-phosphate => CMP + H+ + Phosphatidylglycerophosphate (dihexadec-9-enoyl, n-C16:1) in the cytosol. Phosphatidylglycerol synthase (n-C16:1) (EC 2.7.8.5), no gene assigned.
- H+ + Octadecanoyl-ACP (n-C18:0ACP) + Phosphate => Acyl carrier protein + Octadecanoyl-phosphate (n-C18:0) in the cytosol. Acyl-(acyl carrier protein):phosphate acyltransferase (C18:0), encoded by WP_061947331.1.
- Glycerol 3-phosphate + Octadecanoyl-phosphate (n-C18:0) => 1-octadecanoyl-sn-glycerol 3-phosphate + H+ + Phosphate in the cytosol. Acyl-phosphate:glycerol-3-phosphate acyltransferase (C18:0), encoded by WP_045484123.1.
- 1-octadecanoyl-sn-glycerol 3-phosphate + Octadecanoyl-ACP (n-C18:0ACP) => Acyl carrier protein + 1,2-dioctadecanoyl-sn-glycerol 3-phosphate in the cytosol. 1-octadecanoyl-sn-glycerol 3-phosphate O-acyltransferase (n-C18:0) (EC 2.3.1.51), encoded by WP_061948009.1 or WP_061948319.1.
- CTP + H+ + 1,2-dioctadecanoyl-sn-glycerol 3-phosphate => CDP-1,2-dioctadecanoylglycerol + Diphosphate in the cytosol. CDP-diacylglycerol synthetase (n-C18:0) (EC 2.7.7.41), encoded by WP_061948501.1.
- CDP-1,2-dioctadecanoylglycerol + L-Serine => CMP + H+ + Phosphatidylserine (dioctadecanoyl, n-C18:0) in the cytosol. Phosphatidylserine syntase (n-C18:0) (EC 2.7.8.8), encoded by WP_045486108.1.
- H+ + Phosphatidylserine (dioctadecanoyl, n-C18:0) => CO2 + Phosphatidylethanolamine (dioctadecanoyl, n-C18:0) in the cytosol. Phosphatidylserine decarboxylase (n-C18:0) (EC 4.1.1.65), no gene assigned.
- H+ + Cis-octadec-11-enoyl-[acyl-carrier protein] (n-C18:1) + Phosphate => Acyl carrier protein + Octadecanoyl-phosphate (n-C18:1) in the cytosol. Acyl-(acyl carrier protein):phosphate acyltransferase (C18:1), encoded by WP_061947331.1.
- Glycerol 3-phosphate + Octadecanoyl-phosphate (n-C18:1) => 1-octadec-11-enoyl-sn-glycerol 3-phosphate + H+ + Phosphate in the cytosol. Acyl-phosphate:glycerol-3-phosphate acyltransferase (C18:1), encoded by WP_045484123.1.
- 1-octadec-11-enoyl-sn-glycerol 3-phosphate + Cis-octadec-11-enoyl-[acyl-carrier protein] (n-C18:1) => Acyl carrier protein + 1,2-dioctadec-11-enoyl-sn-glycerol 3-phosphate in the cytosol. 1-octadec-7-enoyl-sn-glycerol 3-phosphate O-acyltransferase (n-C18:1) (EC 2.3.1.51), encoded by WP_061948009.1 or WP_061948319.1.
- CTP + H+ + 1,2-dioctadec-11-enoyl-sn-glycerol 3-phosphate => CDP-1,2-dioctadec-11-enoylglycerol + Diphosphate in the cytosol. CDP-diacylglycerol synthetase (n-C18:1) (EC 2.7.7.41), encoded by WP_061948501.1.
- CDP-1,2-dioctadec-11-enoylglycerol + L-Serine => CMP + H+ + Phosphatidylserine (dioctadec-11-enoyl, n-C18:1) in the cytosol. Phosphatidylserine syntase (n-C18:1) (EC 2.7.8.8), encoded by WP_045486108.1.
- H+ + Phosphatidylserine (dioctadec-11-enoyl, n-C18:1) => CO2 + Phosphatidylethanolamine (dioctadec-11-enoyl, n-C18:1) in the cytosol. Phosphatidylserine decarboxylase (n-C18:1) (EC 4.1.1.65), no gene assigned.
- 2-dodecanoyl-sn-glycerol 3-phosphate + H2O => Dodecanoate (n-C12:0) + Glycerol 3-phosphate + 2 H+ in the cytosol. Lysophospholipase L2 (2-acylglycerophosphotidate, n-C12:0) (EC 3.1.1.5), no gene assigned.
- Dodecanoyl-ACP (n-C12:0ACP) + Glycerol 3-phosphate => 1-dodecanoyl-sn-glycerol 3-phosphate + Acyl carrier protein in the cytosol. Glycerol-3-phosphate acyltransferase (C12:0) (EC 2.3.1.15), encoded by WP_061947331.1.
- Glycerol 3-phosphate + Myristoyl-ACP (n-C14:0ACP) => 1-tetradecanoyl-sn-glycerol 3-phosphate + Acyl carrier protein in the cytosol. Glycerol-3-phosphate acyltransferase (C14:0) (EC 2.3.1.15), encoded by WP_061947331.1.
- Glycerol 3-phosphate + Palmitoyl-ACP (n-C16:0ACP) => 1-hexadecanoyl-sn-glycerol 3-phosphate + Acyl carrier protein in the cytosol. Glycerol-3-phosphate acyltransferase (C16:0) (EC 2.3.1.15), encoded by WP_045484123.1 or WP_061947331.1.
- Glycerol 3-phosphate + Cis-hexadec-9-enoyl-[acyl-carrier protein] (n-C16:1) => 1-hexadec-9-enoyl-sn-glycerol 3-phosphate + Acyl carrier protein in the cytosol. Glycerol-3-phosphate acyltransferase (C16:1) (EC 2.3.1.15), encoded by WP_045484123.1 or WP_061947331.1.
- Glycerol 3-phosphate + Octadecanoyl-ACP (n-C18:0ACP) => 1-octadecanoyl-sn-glycerol 3-phosphate + Acyl carrier protein in the cytosol. Glycerol-3-phosphate acyltransferase (C18:0) (EC 2.3.1.15), encoded by WP_045484123.1 or WP_061947331.1.
- Glycerol 3-phosphate + Cis-octadec-11-enoyl-[acyl-carrier protein] (n-C18:1) => 1-octadec-11-enoyl-sn-glycerol 3-phosphate + Acyl carrier protein in the cytosol. Glycerol-3-phosphate acyltransferase (C18:1) (EC 2.3.1.15), encoded by WP_045484123.1 or WP_061947331.1.
- Glycerol 3-phosphate + Nicotinamide adenine dinucleotide <=> Dihydroxyacetone phosphate + H+ + Nicotinamide adenine dinucleotide - reduced in the cytosol. Glycerol-3-phosphate dehydrogenase (NAD) (EC 1.1.1.94), encoded by WP_061948005.1.
- Glycerol 3-phosphate + Menaquinone 7 => Dihydroxyacetone phosphate + Menaquinol 7 in the cytosol. Glycerol 3 phosphate dehydrogenase  menaquinone 7, encoded by WP_061947690.1.
- 2-tetradecanoyl-sn-glycerol 3-phosphate + H2O => Glycerol 3-phosphate + 2 H+ + Tetradecanoate (n-C14:0) in the cytosol. Lysophospholipase L2 (2-acylglycerophosphotidate, n-C14:0) (EC 3.1.1.5), no gene assigned.
- 2-hexadecanoyl-sn-glycerol 3-phosphate + H2O => Glycerol 3-phosphate + 2 H+ + Hexadecanoate (n-C16:0) in the cytosol. Lysophospholipase L2 (2-acylglycerophosphotidate, n-C16:0) (EC 3.1.1.5), no gene assigned.
- 2-hexadec-9-enoyl-sn-glycerol 3-phosphate + H2O => Glycerol 3-phosphate + 2 H+ + Hexadecenoate (n-C16:1) in the cytosol. Lysophospholipase L2 (2-acylglycerophosphotidate, n-C16:1), no gene assigned.
- 2-octadecanoyl-sn-glycerol 3-phosphate + H2O => Glycerol 3-phosphate + 2 H+ + Octadecanoate (n-C18:0) in the cytosol. Lysophospholipase L2 (2-acylglycerophosphotidate, n-C18:0) (EC 3.1.1.5), no gene assigned.
- 2-octadec-11-enoyl-sn-glycerol 3-phosphate + H2O => Glycerol 3-phosphate + 2 H+ + Octadecenoate (n-C18:1) in the cytosol. Lysophospholipase L2 (2-acylglycerophosphotidate, n-C18:1), no gene assigned.
- 2-Acyl-sn-glycero-3-phosphoethanolamine (n-C12:0) + H2O => Dodecanoate (n-C12:0) + Sn-Glycero-3-phosphoethanolamine + H+ in the cytosol. Lysophospholipase L2 (2-acylglycerophosphoethanolamine, n-C12:0), no gene assigned.
- Sn-Glycero-3-phosphoethanolamine + H2O => Ethanolamine + Glycerol 3-phosphate + H+ in the cytosol. Glycerophosphodiester phosphodiesterase (Glycerophosphoethanolamine) (EC 3.1.4.46), encoded by WP_061948700.1.
- 2-Acyl-sn-glycero-3-phosphoethanolamine (n-C14:0) + H2O => Sn-Glycero-3-phosphoethanolamine + H+ + Tetradecanoate (n-C14:0) in the cytosol. Lysophospholipase L2 (2-acylglycerophosphoethanolamine, n-C14:0), no gene assigned.
- 2-Acyl-sn-glycero-3-phosphoethanolamine (n-C16:0) + H2O => Sn-Glycero-3-phosphoethanolamine + H+ + Hexadecanoate (n-C16:0) in the cytosol. Lysophospholipase L2 (2-acylglycerophosphoethanolamine, n-C16:0) (EC 3.1.1.5), encoded by WP_061950105.1.
- 2-Acyl-sn-glycero-3-phosphoethanolamine (n-C18:0) + H2O => Sn-Glycero-3-phosphoethanolamine + H+ + Octadecanoate (n-C18:0) in the cytosol. Lysophospholipase L2 (2-acylglycerophosphoethanolamine, n-C18:0) (EC 3.1.1.5), encoded by WP_061950105.1.
- 2-Acyl-sn-glycero-3-phosphoethanolamine (n-C18:1) + H2O => Sn-Glycero-3-phosphoethanolamine + H+ + Octadecenoate (n-C18:1) in the cytosol. Lysophospholipase L2 (2-acylglycerophosphoethanolamine, n-C18:1), no gene assigned.
- 2-Acyl-sn-glycero-3-phosphoglycerol (n-C16:1) + H2O => Glycerophosphoglycerol + H+ + Hexadecenoate (n-C16:1) in the cytosol. Lysophospholipase L2 (2-acylglycerophosphoglycerol, n-C16:1), no gene assigned.
- Glycerophosphoglycerol + H2O => Glycerol + Glycerol 3-phosphate + H+ in the cytosol. Glycerophosphodiester phosphodiesterase (Glycerophosphoglycerol) (EC 3.1.4.46), encoded by WP_061948700.1.
- H2O + Phosphatidylglycerophosphate (dihexadec-9-enoyl, n-C16:1) => Phosphatidylglycerol (dihexadec-9-enoyl, n-C16:1) + Phosphate in the periplasm. Phosphatidylglycerol phosphate phosphatase (periplasm, n-C16:1) (EC 3.1.3.27), no gene assigned.
- H2O + Phosphatidylglycerol (dihexadec-9-enoyl, n-C16:1) => 2-Acyl-sn-glycero-3-phosphoglycerol (n-C16:1) + H+ + Hexadecenoate (n-C16:1) in the periplasm. Phospholipase A1 (phosphatidylglycerol, n-C16:1) (periplasm), no gene assigned.
- H2O + 1,2-didodecanoyl-sn-glycerol 3-phosphate => 2-dodecanoyl-sn-glycerol 3-phosphate + Dodecanoate (n-C12:0) in the periplasm. Phospholipase A1 (phosphatidate, n-C12:0) (periplasm) (EC 3.1.1.32), no gene assigned.
- H2O + 1,2-ditetradecanoyl-sn-glycerol 3-phosphate => 2-tetradecanoyl-sn-glycerol 3-phosphate + Tetradecanoate (n-C14:0) in the periplasm. Phospholipase A1 (phosphatidate, n-C14:0) (periplasm) (EC 3.1.1.32), no gene assigned.
- H2O + 1,2-dihexadecanoyl-sn-glycerol 3-phosphate => 2-hexadecanoyl-sn-glycerol 3-phosphate + Hexadecanoate (n-C16:0) in the periplasm. Phospholipase A1 (phosphatidate, n-C16:0) (periplasm) (EC 3.1.1.32), no gene assigned.
- H2O + 1,2-dihexadec-9-enoyl-sn-glycerol 3-phosphate => 2-hexadec-9-enoyl-sn-glycerol 3-phosphate + Hexadecenoate (n-C16:1) in the periplasm. Phospholipase A1 (phosphatidate, n-C16:1) (periplasm), no gene assigned.
- H2O + 1,2-dioctadecanoyl-sn-glycerol 3-phosphate => 2-octadecanoyl-sn-glycerol 3-phosphate + Octadecanoate (n-C18:0) in the periplasm. Phospholipase A1 (phosphatidate, n-C18:0) (periplasm) (EC 3.1.1.32), no gene assigned.
- H2O + 1,2-dioctadec-11-enoyl-sn-glycerol 3-phosphate => 2-octadec-11-enoyl-sn-glycerol 3-phosphate + Octadecenoate (n-C18:1) in the periplasm. Phospholipase A1 (phosphatidate, n-C18:1) (periplasm), no gene assigned.
- H2O + Phosphatidylethanolamine (didodecanoyl, n-C12:0) => 2-Acyl-sn-glycero-3-phosphoethanolamine (n-C12:0) + Dodecanoate (n-C12:0) + H+ in the periplasm. Phospholipase A1 (phosphatidylethanolamine, n-C12:0) (periplasm), no gene assigned.
- H2O + Phosphatidylethanolamine (ditetradecanoyl, n-C14:0) => 2-Acyl-sn-glycero-3-phosphoethanolamine (n-C14:0) + H+ + Tetradecanoate (n-C14:0) in the periplasm. Phospholipase A1 (phosphatidylethanolamine, n-C14:0) (periplasm), no gene assigned.
- H2O + Phosphatidylethanolamine (dihexadecanoyl, n-C16:0) => 2-Acyl-sn-glycero-3-phosphoethanolamine (n-C16:0) + H+ + Hexadecanoate (n-C16:0) in the periplasm. Phospholipase A1 (phosphatidylethanolamine, n-C16:0) (periplasm) (EC 3.1.1.32), no gene assigned.
- H2O + Phosphatidylethanolamine (dioctadecanoyl, n-C18:0) => 2-Acyl-sn-glycero-3-phosphoethanolamine (n-C18:0) + H+ + Octadecanoate (n-C18:0) in the periplasm. Phospholipase A1 (phosphatidylethanolamine, n-C18:0) (periplasm) (EC 3.1.1.32), no gene assigned.
- H2O + Phosphatidylethanolamine (dioctadec-11-enoyl, n-C18:1) => 2-Acyl-sn-glycero-3-phosphoethanolamine (n-C18:1) + H+ + Octadecenoate (n-C18:1) in the periplasm. Phospholipase A1 (phosphatidylethanolamine, n-C18:1) (periplasm), no gene assigned.

Genes: WP_061947331.1, WP_061948319.1, WP_061948009.1, WP_045484123.1, WP_061948501.1, WP_061948005.1, WP_061947690.1, WP_061948700.1, WP_061950105.1, WP_045486108.1

Subsystem: Glycerophospholipid metabolism